External stimuli response > pathogen > effector-triggered immunity (ETI) network > TNL-mediated effector-triggered immunity > regulatory protein (NRG)
Lupinus albus, MapMan bin assignment (PLAZA 5.0)

Identifier: 26.9.2.1.3
Parent bin: External stimuli response > pathogen > effector-triggered immunity (ETI) network > TNL-mediated effector-triggered immunity

Genes assigned to this bin (5):
Lalb_Chr05g0213151 Lalb_Chr05g0226801 Lalb_Chr05g0226851 Lalb_Chr16g0388421 Lalb_Chr16g0388441
